Organism: Turnix velox. Proteins placed by automatic annotation (unreviewed entries).

Sub-pathway: (S)-3-hydroxy-3-methylglutaryl-CoA from 3-isovaleryl-CoA
Step 2 of 3: methylcrotonoyl-CoA carboxylase (EC 6.4.1.4). Genes: Mccc2 (TURVEL_R06612, A0A7L3L5J9), TURVEL_R08975 (A0A7L3LYN9)
  3-methylbut-2-enoyl-CoA + hydrogencarbonate + ATP = 3-methyl-(2E)-glutaconyl-CoA + ADP + phosphate + H(+) [RHEA:13589]

Pathway: L-leucine degradation (amino-acid degradation) in Turnix velox.
